Organism: Musa acuminata
Source: PlantRegMap
Method: promoter scan with the factor's binding motif, no further support

Genes with the motif in their promoter (479):
GSMUA_Achr10G00840_001, GSMUA_Achr10G00900_001, GSMUA_Achr10G02790_001, GSMUA_Achr10G03100_001, GSMUA_Achr10G03450_001, GSMUA_Achr10G03520_001, GSMUA_Achr10G03540_001, GSMUA_Achr10G03960_001, GSMUA_Achr10G04610_001, GSMUA_Achr10G05650_001, GSMUA_Achr10G06060_001, GSMUA_Achr10G06110_001, GSMUA_Achr10G06770_001, GSMUA_Achr10G08600_001, GSMUA_Achr10G09220_001, GSMUA_Achr10G09720_001, GSMUA_Achr10G09970_001, GSMUA_Achr10G10090_001, GSMUA_Achr10G10210_001, GSMUA_Achr10G10520_001, GSMUA_Achr10G11850_001, GSMUA_Achr10G14010_001, GSMUA_Achr10G14910_001, GSMUA_Achr10G15270_001, GSMUA_Achr10G16640_001,
GSMUA_Achr10G17003_001, GSMUA_Achr10G18130_001, GSMUA_Achr10G18340_001, GSMUA_Achr10G19260_001, GSMUA_Achr10G19780_001, GSMUA_Achr10G19960_001, GSMUA_Achr10G20330_001, GSMUA_Achr10G20420_001, GSMUA_Achr10G20730_001, GSMUA_Achr10G21030_001, GSMUA_Achr10G24800_001, GSMUA_Achr10G25180_001, GSMUA_Achr10G25640_001, GSMUA_Achr10G26030_001, GSMUA_Achr10G29390_001, GSMUA_Achr10G30370_001, GSMUA_Achr10G31180_001, GSMUA_Achr10G31340_001, GSMUA_Achr11G00660_001, GSMUA_Achr11G00900_001, GSMUA_Achr11G03010_001, GSMUA_Achr11G03720_001, GSMUA_Achr11G03730_001, GSMUA_Achr11G04350_001, GSMUA_Achr11G04570_001,
GSMUA_Achr11G06870_001, GSMUA_Achr11G07730_001, GSMUA_Achr11G08750_001, GSMUA_Achr11G08810_001, GSMUA_Achr11G08930_001, GSMUA_Achr11G09270_001, GSMUA_Achr11G10020_001, GSMUA_Achr11G10330_001, GSMUA_Achr11G11740_001, GSMUA_Achr11G12250_001, GSMUA_Achr11G12500_001, GSMUA_Achr11G12720_001, GSMUA_Achr11G14630_001, GSMUA_Achr11G14740_001, GSMUA_Achr11G16060_001, GSMUA_Achr11G19940_001, GSMUA_Achr11G20680_001, GSMUA_Achr11G21330_001, GSMUA_Achr11G21470_001, GSMUA_Achr11G21860_001, GSMUA_Achr11G22050_001, GSMUA_Achr11G22930_001, GSMUA_Achr11G23320_001, GSMUA_Achr11G23960_001, GSMUA_Achr11G24030_001,
GSMUA_Achr11G24150_001, GSMUA_Achr11G25240_001, GSMUA_Achr11G25280_001, GSMUA_Achr11G25830_001, GSMUA_Achr1G01920_001, GSMUA_Achr1G03910_001, GSMUA_Achr1G04140_001, GSMUA_Achr1G04440_001, GSMUA_Achr1G05490_001, GSMUA_Achr1G05820_001, GSMUA_Achr1G05960_001, GSMUA_Achr1G06180_001, GSMUA_Achr1G06660_001, GSMUA_Achr1G07620_001, GSMUA_Achr1G07660_001, GSMUA_Achr1G09020_001, GSMUA_Achr1G09430_001, GSMUA_Achr1G10960_001, GSMUA_Achr1G11160_001, GSMUA_Achr1G11770_001, GSMUA_Achr1G12180_001, GSMUA_Achr1G12480_001, GSMUA_Achr1G13630_001, GSMUA_Achr1G14180_001, GSMUA_Achr1G14260_001,
GSMUA_Achr1G15170_001, GSMUA_Achr1G15380_001, GSMUA_Achr1G15590_001, GSMUA_Achr1G15600_001, GSMUA_Achr1G15670_001, GSMUA_Achr1G16240_001, GSMUA_Achr1G17060_001, GSMUA_Achr1G17640_001, GSMUA_Achr1G17900_001, GSMUA_Achr1G17970_001, GSMUA_Achr1G18080_001, GSMUA_Achr1G18260_001, GSMUA_Achr1G20480_001, GSMUA_Achr1G20750_001, GSMUA_Achr1G21150_001, GSMUA_Achr1G21780_001, GSMUA_Achr1G23250_001, GSMUA_Achr1G24500_001, GSMUA_Achr1G24710_001, GSMUA_Achr1G25620_001, GSMUA_Achr2G00020_001, GSMUA_Achr2G00740_001, GSMUA_Achr2G00780_001, GSMUA_Achr2G01100_001, GSMUA_Achr2G01210_001,
GSMUA_Achr2G04760_001, GSMUA_Achr2G05650_001, GSMUA_Achr2G06650_001, GSMUA_Achr2G06940_001, GSMUA_Achr2G08800_001, GSMUA_Achr2G10610_001, GSMUA_Achr2G11880_001, GSMUA_Achr2G14210_001, GSMUA_Achr2G14220_001, GSMUA_Achr2G14230_001, GSMUA_Achr2G14570_001, GSMUA_Achr2G14580_001, GSMUA_Achr2G14650_001, GSMUA_Achr2G15470_001, GSMUA_Achr2G15790_001, GSMUA_Achr2G15830_001, GSMUA_Achr2G16220_001, GSMUA_Achr2G16250_001, GSMUA_Achr2G16660_001, GSMUA_Achr2G16770_001, GSMUA_Achr2G18820_001, GSMUA_Achr2G19040_001, GSMUA_Achr2G20010_001, GSMUA_Achr2G21270_001, GSMUA_Achr3G00420_001,
GSMUA_Achr3G00930_001, GSMUA_Achr3G02940_001, GSMUA_Achr3G03110_001, GSMUA_Achr3G04010_001, GSMUA_Achr3G04260_001, GSMUA_Achr3G04360_001, GSMUA_Achr3G04370_001, GSMUA_Achr3G05340_001, GSMUA_Achr3G05700_001, GSMUA_Achr3G06330_001, GSMUA_Achr3G07600_001, GSMUA_Achr3G07660_001, GSMUA_Achr3G08970_001, GSMUA_Achr3G09090_001, GSMUA_Achr3G09250_001, GSMUA_Achr3G09260_001, GSMUA_Achr3G10390_001, GSMUA_Achr3G10490_001, GSMUA_Achr3G10970_001, GSMUA_Achr3G11370_001, GSMUA_Achr3G11940_001, GSMUA_Achr3G12080_001, GSMUA_Achr3G12540_001, GSMUA_Achr3G12980_001, GSMUA_Achr3G15480_001,
GSMUA_Achr3G15640_001, GSMUA_Achr3G18030_001, GSMUA_Achr3G18040_001, GSMUA_Achr3G18630_001, GSMUA_Achr3G19300_001, GSMUA_Achr3G19380_001, GSMUA_Achr3G19610_001, GSMUA_Achr3G21510_001, GSMUA_Achr3G21980_001, GSMUA_Achr3G23200_001, GSMUA_Achr3G23440_001, GSMUA_Achr3G28100_001, GSMUA_Achr3G28560_001, GSMUA_Achr3G28750_001, GSMUA_Achr3G29020_001, GSMUA_Achr3G29650_001, GSMUA_Achr3G29660_001, GSMUA_Achr3G32020_001, GSMUA_Achr3G32060_001, GSMUA_Achr3G32070_001, GSMUA_Achr4G01700_001, GSMUA_Achr4G03230_001, GSMUA_Achr4G03300_001, GSMUA_Achr4G03410_001, GSMUA_Achr4G03770_001,
GSMUA_Achr4G04550_001, GSMUA_Achr4G05080_001, GSMUA_Achr4G05230_001, GSMUA_Achr4G05280_001, GSMUA_Achr4G05930_001, GSMUA_Achr4G06800_001, GSMUA_Achr4G06820_001, GSMUA_Achr4G07660_001, GSMUA_Achr4G07720_001, GSMUA_Achr4G09270_001, GSMUA_Achr4G09410_001, GSMUA_Achr4G10400_001, GSMUA_Achr4G10410_001, GSMUA_Achr4G10420_001, GSMUA_Achr4G10770_001, GSMUA_Achr4G11120_001, GSMUA_Achr4G11190_001, GSMUA_Achr4G14210_001, GSMUA_Achr4G15560_001, GSMUA_Achr4G16270_001, GSMUA_Achr4G17830_001, GSMUA_Achr4G17970_001, GSMUA_Achr4G19320_001, GSMUA_Achr4G19760_001, GSMUA_Achr4G20110_001,
GSMUA_Achr4G22000_001, GSMUA_Achr4G22790_001, GSMUA_Achr4G22840_001, GSMUA_Achr4G23680_001, GSMUA_Achr4G23800_001, GSMUA_Achr4G23850_001, GSMUA_Achr4G24340_001, GSMUA_Achr4G24900_001, GSMUA_Achr4G24990_001, GSMUA_Achr4G25280_001, GSMUA_Achr4G26480_001, GSMUA_Achr4G26560_001, GSMUA_Achr4G26580_001, GSMUA_Achr4G26660_001, GSMUA_Achr4G26940_001, GSMUA_Achr4G27230_001, GSMUA_Achr4G28740_001, GSMUA_Achr4G29100_001, GSMUA_Achr4G29810_001, GSMUA_Achr4G30640_001, GSMUA_Achr4G31390_001, GSMUA_Achr4G31450_001, GSMUA_Achr4G31990_001, GSMUA_Achr4G32430_001, GSMUA_Achr4G33300_001,
GSMUA_Achr5G00320_001, GSMUA_Achr5G00800_001, GSMUA_Achr5G02310_001, GSMUA_Achr5G02840_001, GSMUA_Achr5G03200_001, GSMUA_Achr5G04160_001, GSMUA_Achr5G04460_001, GSMUA_Achr5G05260_001, GSMUA_Achr5G05590_001, GSMUA_Achr5G06620_001, GSMUA_Achr5G06670_001, GSMUA_Achr5G08270_001, GSMUA_Achr5G08310_001, GSMUA_Achr5G08900_001, GSMUA_Achr5G09390_001, GSMUA_Achr5G09620_001, GSMUA_Achr5G10580_001, GSMUA_Achr5G12060_001, GSMUA_Achr5G12320_001, GSMUA_Achr5G13610_001, GSMUA_Achr5G14580_001, GSMUA_Achr5G15100_001, GSMUA_Achr5G16340_001, GSMUA_Achr5G16350_001, GSMUA_Achr5G16580_001,
GSMUA_Achr5G18300_001, GSMUA_Achr5G18470_001, GSMUA_Achr5G18690_001, GSMUA_Achr5G20520_001, GSMUA_Achr5G21400_001, GSMUA_Achr5G22590_001, GSMUA_Achr5G22920_001, GSMUA_Achr5G23930_001, GSMUA_Achr5G26140_001, GSMUA_Achr5G27120_001, GSMUA_Achr5G28980_001, GSMUA_Achr6G00960_001, GSMUA_Achr6G03490_001, GSMUA_Achr6G04720_001, GSMUA_Achr6G07860_001, GSMUA_Achr6G09130_001, GSMUA_Achr6G09160_001, GSMUA_Achr6G12690_001, GSMUA_Achr6G13820_001, GSMUA_Achr6G14150_001, GSMUA_Achr6G14170_001, GSMUA_Achr6G14250_001, GSMUA_Achr6G15450_001, GSMUA_Achr6G15730_001, GSMUA_Achr6G17600_001,
GSMUA_Achr6G17920_001, GSMUA_Achr6G18390_001, GSMUA_Achr6G18470_001, GSMUA_Achr6G18630_001, GSMUA_Achr6G18720_001, GSMUA_Achr6G19510_001, GSMUA_Achr6G21880_001, GSMUA_Achr6G23210_001, GSMUA_Achr6G26250_001, GSMUA_Achr6G26260_001, GSMUA_Achr6G26300_001, GSMUA_Achr6G27150_001, GSMUA_Achr6G27560_001, GSMUA_Achr6G28370_001, GSMUA_Achr6G29082_001, GSMUA_Achr6G29320_001, GSMUA_Achr6G29490_001, GSMUA_Achr6G29960_001, GSMUA_Achr6G30270_001, GSMUA_Achr6G31070_001, GSMUA_Achr6G31860_001, GSMUA_Achr6G33860_001, GSMUA_Achr6G34000_001, GSMUA_Achr6G34210_001, GSMUA_Achr6G34700_001,
GSMUA_Achr6G34740_001, GSMUA_Achr6G36140_001, GSMUA_Achr6G36250_001, GSMUA_Achr6G36350_001, GSMUA_Achr6G36540_001, GSMUA_Achr7G00040_001, GSMUA_Achr7G00770_001, GSMUA_Achr7G01280_001, GSMUA_Achr7G01430_001, GSMUA_Achr7G02320_001, GSMUA_Achr7G02560_001, GSMUA_Achr7G05510_001, GSMUA_Achr7G06750_001, GSMUA_Achr7G07000_001, GSMUA_Achr7G07940_001, GSMUA_Achr7G08010_001, GSMUA_Achr7G09120_001, GSMUA_Achr7G09800_001, GSMUA_Achr7G12130_001, GSMUA_Achr7G12470_001, GSMUA_Achr7G14910_001, GSMUA_Achr7G15160_001, GSMUA_Achr7G15400_001, GSMUA_Achr7G15480_001, GSMUA_Achr7G15570_001,
GSMUA_Achr7G18060_001, GSMUA_Achr7G18410_001, GSMUA_Achr7G19770_001, GSMUA_Achr7G20100_001, GSMUA_Achr7G20680_001, GSMUA_Achr7G23730_001, GSMUA_Achr7G23810_001, GSMUA_Achr7G25290_001, GSMUA_Achr7G26730_001, GSMUA_Achr8G00660_001, GSMUA_Achr8G05760_001, GSMUA_Achr8G05800_001, GSMUA_Achr8G07620_001, GSMUA_Achr8G07960_001, GSMUA_Achr8G09060_001, GSMUA_Achr8G10000_001, GSMUA_Achr8G10790_001, GSMUA_Achr8G10810_001, GSMUA_Achr8G11400_001, GSMUA_Achr8G11650_001, GSMUA_Achr8G11800_001, GSMUA_Achr8G12020_001, GSMUA_Achr8G12460_001, GSMUA_Achr8G14820_001, GSMUA_Achr8G15010_001,
GSMUA_Achr8G16030_001, GSMUA_Achr8G16560_001, GSMUA_Achr8G16670_001, GSMUA_Achr8G16680_001, GSMUA_Achr8G16810_001, GSMUA_Achr8G17700_001, GSMUA_Achr8G18240_001, GSMUA_Achr8G18770_001, GSMUA_Achr8G19130_001, GSMUA_Achr8G19460_001, GSMUA_Achr8G19600_001, GSMUA_Achr8G20730_001, GSMUA_Achr8G20830_001, GSMUA_Achr8G20840_001, GSMUA_Achr8G21670_001, GSMUA_Achr8G22120_001, GSMUA_Achr8G22170_001, GSMUA_Achr8G22880_001, GSMUA_Achr8G23100_001, GSMUA_Achr8G23380_001, GSMUA_Achr8G23520_001, GSMUA_Achr8G23640_001, GSMUA_Achr8G23720_001, GSMUA_Achr8G23770_001, GSMUA_Achr8G24220_001,
GSMUA_Achr8G24470_001, GSMUA_Achr8G26920_001, GSMUA_Achr8G27050_001, GSMUA_Achr8G29290_001, GSMUA_Achr8G32180_001, GSMUA_Achr8G32250_001, GSMUA_Achr8G34180_001, GSMUA_Achr9G00090_001, GSMUA_Achr9G00560_001, GSMUA_Achr9G00910_001, GSMUA_Achr9G00930_001, GSMUA_Achr9G01920_001, GSMUA_Achr9G01930_001, GSMUA_Achr9G03540_001, GSMUA_Achr9G03870_001, GSMUA_Achr9G05080_001, GSMUA_Achr9G05110_001, GSMUA_Achr9G07780_001, GSMUA_Achr9G08000_001, GSMUA_Achr9G09510_001, GSMUA_Achr9G11290_001, GSMUA_Achr9G11470_001, GSMUA_Achr9G12360_001, GSMUA_Achr9G13060_001, GSMUA_Achr9G13130_001,
GSMUA_Achr9G14070_001, GSMUA_Achr9G14080_001, GSMUA_Achr9G14090_001, GSMUA_Achr9G15130_001, GSMUA_Achr9G17630_001, GSMUA_Achr9G18820_001, GSMUA_Achr9G20750_001, GSMUA_Achr9G22080_001, GSMUA_Achr9G22110_001, GSMUA_Achr9G22700_001, GSMUA_Achr9G23240_001, GSMUA_Achr9G23660_001, GSMUA_Achr9G25910_001, GSMUA_Achr9G27160_001, GSMUA_Achr9G27260_001, GSMUA_Achr9G29440_001, GSMUA_Achr9G30140_001, GSMUA_AchrUn_randomG02910_001, GSMUA_AchrUn_randomG04450_001, GSMUA_AchrUn_randomG04980_001, GSMUA_AchrUn_randomG06750_001, GSMUA_AchrUn_randomG08380_001, GSMUA_AchrUn_randomG09430_001, GSMUA_AchrUn_randomG09500_001, GSMUA_AchrUn_randomG09660_001,
GSMUA_AchrUn_randomG10010_001, GSMUA_AchrUn_randomG10870_001, GSMUA_AchrUn_randomG11062_001, GSMUA_AchrUn_randomG11210_001, GSMUA_AchrUn_randomG11350_001, GSMUA_AchrUn_randomG11830_001, GSMUA_AchrUn_randomG12050_001, GSMUA_AchrUn_randomG12680_001, GSMUA_AchrUn_randomG13180_001, GSMUA_AchrUn_randomG13230_001, GSMUA_AchrUn_randomG13830_001, GSMUA_AchrUn_randomG14130_001, GSMUA_AchrUn_randomG14170_001, GSMUA_AchrUn_randomG14490_001, GSMUA_AchrUn_randomG14720_001, GSMUA_AchrUn_randomG16330_001, GSMUA_AchrUn_randomG17450_001, GSMUA_AchrUn_randomG18550_001, GSMUA_AchrUn_randomG20040_001, GSMUA_AchrUn_randomG20990_001, GSMUA_AchrUn_randomG21610_001, GSMUA_AchrUn_randomG22280_001, GSMUA_AchrUn_randomG22870_001, GSMUA_AchrUn_randomG24500_001, GSMUA_AchrUn_randomG26210_001,
GSMUA_AchrUn_randomG27470_001, GSMUA_AchrUn_randomG28022_001, GSMUA_AchrUn_randomG28130_001, GSMUA_AchrUn_randomG28320_001

Regulon: GSMUA_Achr6G31750_001 targets
